chitin degradation III (carnivorous plants)

Organism: Malus domestica
Source: MdomesticaCyc enzyme list, placed on PMN pathways by enzyme name (computationally predicted pathway/genome database)

Identifier: PWY-6814
Pathway class: Chitin Degradation
Evidence in the reference record: computational

Summary (from the reference record of this pathway):
A few plants have specialized their physiology to consume and digest insects as a source of nutrients [PMID 20009546]. There are several species of such carnivorous plants, Nepenthes popularly known as the pitcher plant is one such plant. The pitchers are specialized morphological adaptations geared to trap, retain and digest insects [PMID 21135573]. The pitcher contains fluids rich in digestive enzymes and is highly acidic. Studies have shown that, when a prey is trapped, the pH in the picther fluid drops. This is considered a significant step for digestion and absorption of prey-derived nutrients. The lowering of pH or acidification is brought about by proton-pumps. In this study [PMID 11525511], three kinds of pumps were identified which are spatially distributed in the pitchers. Plasma-membrane (PM) H+-ATPase gene, NaPHA3, was considerably higher in the pitchers followed by the putative vacuolar H+-ATPase gene, NaVHA1, or the putative vacuolar H+-pyrophosphatase gene, NaV-HP1. Expression analysis showed that PM H+-ATPase gene, Na-PHA1, was seen in the head cells of digestive glands in the lower part of pitchers, where proton extrusion may occur [PMID 11525511]. Several other enzymes are reported in the pitcher fluids such as beta-D-xylosidase, beta-1,3-glucanase and chitinases. The exact sequence of biochemical digestion of prey is yet to be elucidated, here we have shown a metabolic cluster of reactions that have been characterized so far: a) proton pumps, and b) chitinases from pitchers of Nepenthes [PMID 18183948]. The chitinases are essential for the degradation of the hard chitin exteriors of the insect preys.

Reactions in order:
1. chitin + H2O => 2 chitodextrin (EC 3.2.1.14; 3.2.1.14-RXN)
   enzyme: endochitinase, encoded by MD01G1211800, MD01G1212900, MD01G1213100, MD01G1213300, MD02G1011100, MD02G1120200, MD02G1120300, MD02G1278700, MD03G1105600, MD04G1047700, MD04G1048000, MD04G1048300, MD07G1046800, MD07G1129800, MD07G1282300, MD07G1282500, MD07G1282800, MD07G1282900, MD08G1059100, MD09G1290800, MD09G1290900, MD11G1118100, MD11G1119200, MD14G1173400, MD15G1037300, MD15G1156100, MD15G1156300, MD15G1156400, MD15G1156500, MD15G1156600, MD15G1156800, MD15G1157100, MD15G1234400, MD00G1016200, MD01G1071700

Genes (35): MD01G1211800, MD01G1212900, MD01G1213100, MD01G1213300, MD02G1011100, MD02G1120200, MD02G1120300, MD02G1278700, MD03G1105600, MD04G1047700, MD04G1048000, MD04G1048300, MD07G1046800, MD07G1129800, MD07G1282300, MD07G1282500, MD07G1282800, MD07G1282900, MD08G1059100, MD09G1290800, MD09G1290900, MD11G1118100, MD11G1119200, MD14G1173400, MD15G1037300, MD15G1156100, MD15G1156300, MD15G1156400, MD15G1156500, MD15G1156600, MD15G1156800, MD15G1157100, MD15G1234400, MD00G1016200, MD01G1071700
